293424.7 (emmamglass/bacterialvaginosis_interactions): Glycerophospholipid metabolism
Organism: uncultured Gardnerella sp.
8 reactions and 6 genes.
The model file names no subsystems; reactions are grouped by the subsystem or pathway that their identifiers have in BiGG, VMH, KEGG or MetaCyc, so a group may be only a fragment of its pathway.
Gene identifiers with a prefix, such as gva:HMPREF0424_0805, appear to be sequence matches in KEGG and can belong to other species.

- CTP + 1,2-diacyl-sn-glycerol 3-phosphate <-> CDP-diacylglycerol + PPi in the cytosol. CTP:phosphatidate cytidyltransferase (EC 2.7.7.41), encoded by gva:HMPREF0424_0805.
- Glycerol-3-phosphate + CDP-diacylglycerol <-> CMP + Phosphatidylglycerophosphate + H+ in the cytosol. CDPdiacylglycerol:sn-glycerol-3-phosphate 3-phosphatidyltransferase (EC 2.7.8.5), encoded by gva:HMPREF0424_0840 or gvg:HMPREF0421_20870.
- CDP-diacylglycerol + Phosphatidylglycerol <-> Cardiolipin + CMP + H+ in the cytosol. Cdp-Diacylglycerol:Phosphatidylglycerol 3-Phosphatidyltransferase (EC 2.7.8.-), encoded by gvg:HMPREF0421_20814.
- NAD + Glycerol-3-phosphate <-> NADH + H+ + Glycerone-phosphate in the cytosol. 1.1.1.8-RXN (EC 1.1.1.94), encoded by gva:HMPREF0424_1234.
- NADP + Glycerol-3-phosphate <-> NADPH + H+ + Glycerone-phosphate in the cytosol. Glycerol-3-Phosphate Dehydrogenase (Nad(P)+)-(Nadp) (EC 1.1.1.94), encoded by gva:HMPREF0424_1234.
- ps_BS + H+ <-> Phosphatidylethanolamine + CO2 in the cytosol. Phsophatidyl-L-serine carboxy-lyase (EC 4.1.1.65), encoded by tts:Ththe16_1193.
- CTP + Glycerol-3-phosphate <-> CDPglycerol + PPi in the cytosol. CTP:sn-glycerol-3-phosphate cytidylyltransferase (EC 2.7.7.39), no gene assigned.
- CTP + Phosphoethanolamine <-> PPi + CDPethanolamine in the cytosol. CTP:ethanolamine-phosphate cytidylyltransferase (EC 2.7.7.14), no gene assigned.

Genes: gva:HMPREF0424_0805, gva:HMPREF0424_0840, gvg:HMPREF0421_20870, gvg:HMPREF0421_20814, gva:HMPREF0424_1234, tts:Ththe16_1193